Flp/Tad pili in Hydrogenobacter thermophilus TK-6

Genome GCF_000164905.1 (Aquificota); 1 of 12 orthologous groups present.

- TadD, Flp/Tad pilus assembly pilotin TadD, contains TPR repeats (COG5010): HYDTH_RS07545 (WP_012964129.1, 545 aa), HYDTH_RS09525 (WP_012964523.1, 359 aa)
Not found in this genome: CpaA (COG4960), CpaB (COG3745), CpaC (COG4964), CpaE (COG4963), CpaF (COG4962), Flp (COG3847), RcpB (COG6008), TadB (COG4965), TadC (COG2064), TadE (COG4961), TadF (COG6007)
